Hexose metabolism in Petrotoga mexicana DSM 14811

Class: Carbohydrate metabolism. Proteins placed by automatic annotation (unreviewed entries).

Member: aldose 1-epimerase (EC 5.1.3.3). Genes: X927_09185 (A0A2K1P6G3)
  alpha-D-glucose = beta-D-glucose [RHEA:10264]
